One subsystem of EMBL GEMs Desulfobulbus elongatus DSM 2908, a genome-scale metabolic model of Desulfobulbus elongatus DSM 2908: 119 reactions and 17 genes.
The model file names no subsystems; reactions are grouped by the subsystem or pathway that their identifiers have in BiGG, VMH, KEGG or MetaCyc, so a group may be only a fragment of its pathway.

- Dodecanoyl-ACP (n-C12:0ACP) + H+ + Phosphate -> Acyl carrier protein + Dodecanoly-phosphate (n-C12:0) in the cytosol. Acyl-(acyl carrier protein):phosphate acyltransferase (C12:0), encoded by WP_051554077.1.
- Dodecanoly-phosphate (n-C12:0) + Glycerol 3-phosphate -> 1-dodecanoyl-sn-glycerol 3-phosphate + H+ + Phosphate in the cytosol. Acyl-phosphate:glycerol-3-phosphate acyltransferase (C12:0), encoded by WP_028319580.1.
- 1-dodecanoyl-sn-glycerol 3-phosphate + Dodecanoyl-ACP (n-C12:0ACP) -> Acyl carrier protein + 1,2-didodecanoyl-sn-glycerol 3-phosphate in the cytosol. 1-tetradecanoyl-sn-glycerol 3-phosphate O-acyltransferase (n-C12:0) (EC 2.3.1.51), encoded by WP_028317583.1.
- CTP + H+ + 1,2-didodecanoyl-sn-glycerol 3-phosphate -> CDP-1,2-didodecanoylglycerol + Diphosphate in the cytosol. CDP-diacylglycerol synthetase (n-C12:0) (EC 2.7.7.41), encoded by WP_028317615.1 or WP_028319770.1.
- CDP-1,2-didodecanoylglycerol + Glycerol 3-phosphate -> CMP + H+ + Phosphatidylglycerophosphate (didodecanoyl, n-C12:0) in the cytosol. Phosphatidylglycerol synthase (n-C12:0) (EC 2.7.8.5), encoded by WP_028317041.1.
- H2O + Phosphatidylglycerophosphate (didodecanoyl, n-C12:0) -> Phosphatidylglycerol (didodecanoyl, n-C12:0) + Phosphate in the cytosol. Phosphatidylglycerol phosphate phosphatase (n-C14:0) (EC 3.1.3.27), encoded by WP_084312920.1.
- CDP-1,2-didodecanoylglycerol + L-Serine -> CMP + H+ + Phosphatidylserine (didodecanoyl, n-C12:0) in the cytosol. Phosphatidylserine syntase (n-C12:0) (EC 2.7.8.8), encoded by WP_028318278.1.
- H+ + Phosphatidylserine (didodecanoyl, n-C12:0) -> CO2 + Phosphatidylethanolamine (didodecanoyl, n-C12:0) in the cytosol. Phosphatidylserine decarboxylase (n-C12:0) (EC 4.1.1.65), encoded by WP_028318279.1 or WP_084312443.1.
- Dodecanoly-phosphate (n-C12:0) + H2O -> Dodecanoate (n-C12:0) + 2 H+ + Phosphate in the cytosol. Acylphosphatase (C12:0), encoded by WP_035216425.1.
- 2-Acyl-sn-glycero-3-phosphoethanolamine (n-C12:0) + ATP + Dodecanoate (n-C12:0) -> AMP + Phosphatidylethanolamine (didodecanoyl, n-C12:0) + Diphosphate in the cytosol. 2-acyl-glycerophospho-ethanolamine acyltransferase (n-C12:0), encoded by WP_028317608.1.
- H+ + Myristoyl-ACP (n-C14:0ACP) + Phosphate -> Acyl carrier protein + Tetradecanoyl-phosphate (n-C14:0) in the cytosol. Acyl-(acyl carrier protein):phosphate acyltransferase (C14:0), encoded by WP_051554077.1.
- Glycerol 3-phosphate + Tetradecanoyl-phosphate (n-C14:0) -> 1-tetradecanoyl-sn-glycerol 3-phosphate + H+ + Phosphate in the cytosol. Acyl-phosphate:glycerol-3-phosphate acyltransferase (C14:0), encoded by WP_028319580.1.
- 1-tetradecanoyl-sn-glycerol 3-phosphate + Myristoyl-ACP (n-C14:0ACP) -> Acyl carrier protein + 1,2-ditetradecanoyl-sn-glycerol 3-phosphate in the cytosol. 1-tetradecanoyl-sn-glycerol 3-phosphate O-acyltransferase (n-C14:0) (EC 2.3.1.51), encoded by WP_028317583.1.
- CTP + H+ + 1,2-ditetradecanoyl-sn-glycerol 3-phosphate -> CDP-1,2-ditetradecanoylglycerol + Diphosphate in the cytosol. CDP-diacylglycerol synthetase (n-C14:0) (EC 2.7.7.41), encoded by WP_028317615.1 or WP_028319770.1.
- CDP-1,2-ditetradecanoylglycerol + Glycerol 3-phosphate -> CMP + H+ + Phosphatidylglycerophosphate (ditetradecanoyl, n-C14:0) in the cytosol. Phosphatidylglycerol synthase (n-C14:0), encoded by WP_028317041.1.
- H2O + Phosphatidylglycerophosphate (ditetradecanoyl, n-C14:0) -> Phosphatidylglycerol (ditetradecanoyl, n-C14:0) + Phosphate in the cytosol. Phosphatidylglycerol phosphate phosphatase (n-C14:0), encoded by WP_084312920.1.
- CDP-1,2-ditetradecanoylglycerol + L-Serine -> CMP + H+ + Phosphatidylserine (ditetradecanoyl, n-C14:0) in the cytosol. Phosphatidylserine syntase (n-C14:0), encoded by WP_028318278.1.
- H+ + Phosphatidylserine (ditetradecanoyl, n-C14:0) -> CO2 + Phosphatidylethanolamine (ditetradecanoyl, n-C14:0) in the cytosol. Phosphatidylserine decarboxylase (n-C14:0), encoded by WP_028318279.1 or WP_084312443.1.
- H2O + Tetradecanoyl-phosphate (n-C14:0) -> 2 H+ + Phosphate + Tetradecanoate (n-C14:0) in the cytosol. Acylphosphatase (C14:0), encoded by WP_035216425.1.
- 2-Acyl-sn-glycero-3-phosphoethanolamine (n-C14:0) + ATP + Tetradecanoate (n-C14:0) -> AMP + Phosphatidylethanolamine (ditetradecanoyl, n-C14:0) + Diphosphate in the cytosol. 2-acyl-glycerophospho-ethanolamine acyltransferase (n-C14:0), encoded by WP_028317608.1.
- H+ + Phosphate + Cis-tetradec-7-enoyl-[acyl-carrier protein] (n-C14:1) -> Acyl carrier protein + Tetradecanoyl-phosphate (n-C14:1) in the cytosol. Acyl-(acyl carrier protein):phosphate acyltransferase (C14:1), encoded by WP_051554077.1.
- Glycerol 3-phosphate + Tetradecanoyl-phosphate (n-C14:1) -> 1-tetradec-7-enoyl-sn-glycerol 3-phosphate + H+ + Phosphate in the cytosol. Acyl-phosphate:glycerol-3-phosphate acyltransferase (C14:1), encoded by WP_028319580.1.
- 1-tetradec-7-enoyl-sn-glycerol 3-phosphate + Cis-tetradec-7-enoyl-[acyl-carrier protein] (n-C14:1) -> Acyl carrier protein + 1,2-ditetradec-7-enoyl-sn-glycerol 3-phosphate in the cytosol. 1-tetradec-7-enoyl-sn-glycerol 3-phosphate O-acyltransferase (n-C14:1) (EC 2.3.1.51), encoded by WP_028317583.1.
- CTP + H+ + 1,2-ditetradec-7-enoyl-sn-glycerol 3-phosphate -> CDP-1,2-ditetradec-7-enoylglycerol + Diphosphate in the cytosol. CDP-diacylglycerol synthetase (n-C14:1) (EC 2.7.7.41), encoded by WP_028319770.1.
- CDP-1,2-ditetradec-7-enoylglycerol + Glycerol 3-phosphate -> CMP + H+ + Phosphatidylglycerophosphate (ditetradec-7-enoyl, n-C14:1) in the cytosol. Phosphatidylglycerol synthase (n-C14:1), encoded by WP_028317041.1.
- H2O + Phosphatidylglycerophosphate (ditetradec-7-enoyl, n-C14:1) -> Phosphatidylglycerol (ditetradec-7-enoyl, n-C14:1) + Phosphate in the cytosol. Phosphatidylglycerol phosphate phosphatase (n-C14:1), encoded by WP_084312920.1.
- CDP-1,2-ditetradec-7-enoylglycerol + L-Serine -> CMP + H+ + Phosphatidylserine (ditetradec-7-enoyl, n-C14:1) in the cytosol. Phosphatidylserine syntase (n-C14:1), encoded by WP_028318278.1.
- H+ + Phosphatidylserine (ditetradec-7-enoyl, n-C14:1) -> CO2 + Phosphatidylethanolamine (ditetradec-7-enoyl, n-C14:1) in the cytosol. Phosphatidylserine decarboxylase (n-C14:1), encoded by WP_028318279.1 or WP_084312443.1.
- H2O + Tetradecanoyl-phosphate (n-C14:1) -> 2 H+ + Phosphate + Tetradecenoate (n-C14:1) in the cytosol. Acylphosphatase (C14:1), encoded by WP_035216425.1.
- 2-Acyl-sn-glycero-3-phosphoethanolamine (n-C14:1) + ATP + Tetradecenoate (n-C14:1) -> AMP + Phosphatidylethanolamine (ditetradec-7-enoyl, n-C14:1) + Diphosphate in the cytosol. 2-acyl-glycerophospho-ethanolamine acyltransferase (n-C14:1), encoded by WP_028317608.1.
- H+ + Palmitoyl-ACP (n-C16:0ACP) + Phosphate -> Acyl carrier protein + Hexadecanoyl-phosphate (n-C16:0) in the cytosol. Acyl-(acyl carrier protein):phosphate acyltransferase (C16:0), encoded by WP_051554077.1.
- Glycerol 3-phosphate + Hexadecanoyl-phosphate (n-C16:0) -> 1-hexadecanoyl-sn-glycerol 3-phosphate + H+ + Phosphate in the cytosol. Acyl-phosphate:glycerol-3-phosphate acyltransferase (C16:0), encoded by WP_028319580.1.
- 1-hexadecanoyl-sn-glycerol 3-phosphate + Palmitoyl-ACP (n-C16:0ACP) -> Acyl carrier protein + 1,2-dihexadecanoyl-sn-glycerol 3-phosphate in the cytosol. 1-hexadecanoyl-sn-glycerol 3-phosphate O-acyltransferase (n-C16:0) (EC 2.3.1.51), encoded by WP_028317583.1.
- CTP + H+ + 1,2-dihexadecanoyl-sn-glycerol 3-phosphate -> CDP-1,2-dihexadecanoylglycerol + Diphosphate in the cytosol. CDP-diacylglycerol synthetase (n-C16:0) (EC 2.7.7.41), encoded by WP_028317615.1 or WP_028319770.1.
- CDP-1,2-dihexadecanoylglycerol + Glycerol 3-phosphate -> CMP + H+ + Phosphatidylglycerophosphate (dihexadecanoyl, n-C16:0) in the cytosol. Phosphatidylglycerol synthase (n-C16:0) (EC 2.7.8.5), encoded by WP_028317041.1.
- H2O + Phosphatidylglycerophosphate (dihexadecanoyl, n-C16:0) -> Phosphatidylglycerol (dihexadecanoyl, n-C16:0) + Phosphate in the cytosol. Phosphatidylglycerol phosphate phosphatase (n-C16:0) (EC 3.1.3.27), encoded by WP_084312920.1.
- CDP-1,2-dihexadecanoylglycerol + L-Serine -> CMP + H+ + Phosphatidylserine (dihexadecanoyl, n-C16:0) in the cytosol. Phosphatidylserine syntase (n-C16:0) (EC 2.7.8.8), encoded by WP_028318278.1.
- H+ + Phosphatidylserine (dihexadecanoyl, n-C16:0) -> CO2 + Phosphatidylethanolamine (dihexadecanoyl, n-C16:0) in the cytosol. Phosphatidylserine decarboxylase (n-C16:0) (EC 4.1.1.65), encoded by WP_028318279.1 or WP_084312443.1.
- H2O + Hexadecanoyl-phosphate (n-C16:0) -> 2 H+ + Hexadecanoate (n-C16:0) + Phosphate in the cytosol. Acylphosphatase (C16:0), encoded by WP_035216425.1.
- H+ + Cis-hexadec-9-enoyl-[acyl-carrier protein] (n-C16:1) + Phosphate -> Acyl carrier protein + Hexadecanoyl-phosphate (n-C16:1) in the cytosol. Acyl-(acyl carrier protein):phosphate acyltransferase (C16:1), encoded by WP_051554077.1.
- Glycerol 3-phosphate + Hexadecanoyl-phosphate (n-C16:1) -> 1-hexadec-9-enoyl-sn-glycerol 3-phosphate + H+ + Phosphate in the cytosol. Acyl-phosphate:glycerol-3-phosphate acyltransferase (C16:1), encoded by WP_028319580.1.
- 1-hexadec-9-enoyl-sn-glycerol 3-phosphate + Cis-hexadec-9-enoyl-[acyl-carrier protein] (n-C16:1) -> Acyl carrier protein + 1,2-dihexadec-9-enoyl-sn-glycerol 3-phosphate in the cytosol. 1-hexadec-7-enoyl-sn-glycerol 3-phosphate O-acyltransferase (n-C16:1) (EC 2.3.1.51), encoded by WP_028317583.1.
- CTP + H+ + 1,2-dihexadec-9-enoyl-sn-glycerol 3-phosphate -> CDP-1,2-dihexadec-9-enoylglycerol + Diphosphate in the cytosol. CDP-diacylglycerol synthetase (n-C16:1) (EC 2.7.7.41), encoded by WP_028317615.1 or WP_028319770.1.
- CDP-1,2-dihexadec-9-enoylglycerol + Glycerol 3-phosphate -> CMP + H+ + Phosphatidylglycerophosphate (dihexadec-9-enoyl, n-C16:1) in the cytosol. Phosphatidylglycerol synthase (n-C16:1) (EC 2.7.8.5), encoded by WP_028317041.1.
- H2O + Phosphatidylglycerophosphate (dihexadec-9-enoyl, n-C16:1) -> Phosphatidylglycerol (dihexadec-9-enoyl, n-C16:1) + Phosphate in the cytosol. Phosphatidylglycerol phosphate phosphatase (n-C16:1) (EC 3.1.3.27), encoded by WP_084312920.1.
- CDP-1,2-dihexadec-9-enoylglycerol + L-Serine -> CMP + H+ + Phosphatidylserine (dihexadec-9-enoyl, n-C16:1) in the cytosol. Phosphatidylserine syntase (n-C16:1) (EC 2.7.8.8), encoded by WP_028318278.1.
- H+ + Phosphatidylserine (dihexadec-9-enoyl, n-C16:1) -> CO2 + Phosphatidylethanolamine (dihexadec-9enoyl, n-C16:1) in the cytosol. Phosphatidylserine decarboxylase (n-C16:1) (EC 4.1.1.65), encoded by WP_028318279.1 or WP_084312443.1.
- H2O + Hexadecanoyl-phosphate (n-C16:1) -> 2 H+ + Hexadecenoate (n-C16:1) + Phosphate in the cytosol. Acylphosphatase (C16:1), encoded by WP_035216425.1.
- H+ + Octadecanoyl-ACP (n-C18:0ACP) + Phosphate -> Acyl carrier protein + Octadecanoyl-phosphate (n-C18:0) in the cytosol. Acyl-(acyl carrier protein):phosphate acyltransferase (C18:0), encoded by WP_051554077.1.
- Glycerol 3-phosphate + Octadecanoyl-phosphate (n-C18:0) -> 1-octadecanoyl-sn-glycerol 3-phosphate + H+ + Phosphate in the cytosol. Acyl-phosphate:glycerol-3-phosphate acyltransferase (C18:0), encoded by WP_028319580.1.
- 1-octadecanoyl-sn-glycerol 3-phosphate + Octadecanoyl-ACP (n-C18:0ACP) -> Acyl carrier protein + 1,2-dioctadecanoyl-sn-glycerol 3-phosphate in the cytosol. 1-octadecanoyl-sn-glycerol 3-phosphate O-acyltransferase (n-C18:0) (EC 2.3.1.51), encoded by WP_028317583.1.
- CTP + H+ + 1,2-dioctadecanoyl-sn-glycerol 3-phosphate -> CDP-1,2-dioctadecanoylglycerol + Diphosphate in the cytosol. CDP-diacylglycerol synthetase (n-C18:0) (EC 2.7.7.41), encoded by WP_028317615.1 or WP_028319770.1.
- CDP-1,2-dioctadecanoylglycerol + Glycerol 3-phosphate -> CMP + H+ + Phosphatidylglycerophosphate (dioctadecanoyl, n-C18:0) in the cytosol. Phosphatidylglycerol synthase (n-C18:0) (EC 2.7.8.5), encoded by WP_028317041.1.
- H2O + Phosphatidylglycerophosphate (dioctadecanoyl, n-C18:0) -> Phosphatidylglycerol (dioctadecanoyl, n-C18:0) + Phosphate in the cytosol. Phosphatidylglycerol phosphate phosphatase (n-C18:0) (EC 3.1.3.27), encoded by WP_084312920.1.
- CDP-1,2-dioctadecanoylglycerol + L-Serine -> CMP + H+ + Phosphatidylserine (dioctadecanoyl, n-C18:0) in the cytosol. Phosphatidylserine syntase (n-C18:0) (EC 2.7.8.8), encoded by WP_028318278.1.
- H+ + Phosphatidylserine (dioctadecanoyl, n-C18:0) -> CO2 + Phosphatidylethanolamine (dioctadecanoyl, n-C18:0) in the cytosol. Phosphatidylserine decarboxylase (n-C18:0) (EC 4.1.1.65), encoded by WP_028318279.1 or WP_084312443.1.
- H2O + Octadecanoyl-phosphate (n-C18:0) -> 2 H+ + Octadecanoate (n-C18:0) + Phosphate in the cytosol. Acylphosphatase (C18:0), encoded by WP_035216425.1.
- 2-Acyl-sn-glycero-3-phosphoethanolamine (n-C18:0) + ATP + Octadecanoate (n-C18:0) -> AMP + Phosphatidylethanolamine (dioctadecanoyl, n-C18:0) + Diphosphate in the cytosol. 2-acyl-glycerophospho-ethanolamine acyltransferase (n-C18:0) (EC 2.3.1.40), encoded by WP_028317608.1.
- H+ + Cis-octadec-11-enoyl-[acyl-carrier protein] (n-C18:1) + Phosphate -> Acyl carrier protein + Octadecanoyl-phosphate (n-C18:1) in the cytosol. Acyl-(acyl carrier protein):phosphate acyltransferase (C18:1), encoded by WP_051554077.1.
- Glycerol 3-phosphate + Octadecanoyl-phosphate (n-C18:1) -> 1-octadec-11-enoyl-sn-glycerol 3-phosphate + H+ + Phosphate in the cytosol. Acyl-phosphate:glycerol-3-phosphate acyltransferase (C18:1), encoded by WP_028319580.1.
- 1-octadec-11-enoyl-sn-glycerol 3-phosphate + Cis-octadec-11-enoyl-[acyl-carrier protein] (n-C18:1) -> Acyl carrier protein + 1,2-dioctadec-11-enoyl-sn-glycerol 3-phosphate in the cytosol. 1-octadec-7-enoyl-sn-glycerol 3-phosphate O-acyltransferase (n-C18:1) (EC 2.3.1.51), encoded by WP_028317583.1.
- CTP + H+ + 1,2-dioctadec-11-enoyl-sn-glycerol 3-phosphate -> CDP-1,2-dioctadec-11-enoylglycerol + Diphosphate in the cytosol. CDP-diacylglycerol synthetase (n-C18:1) (EC 2.7.7.41), encoded by WP_028317615.1 or WP_028319770.1.
- CDP-1,2-dioctadec-11-enoylglycerol + Glycerol 3-phosphate -> CMP + H+ + Phosphatidylglycerophosphate (dioctadec-11-enoyl, n-C18:1) in the cytosol. Phosphatidylglycerol synthase (n-C18:1) (EC 2.7.8.5), encoded by WP_028317041.1.
- H2O + Phosphatidylglycerophosphate (dioctadec-11-enoyl, n-C18:1) -> Phosphatidylglycerol (dioctadec-11-enoyl, n-C18:1) + Phosphate in the cytosol. Phosphatidylglycerol phosphate phosphatase (n-C18:1) (EC 3.1.3.27), encoded by WP_084312920.1.
- CDP-1,2-dioctadec-11-enoylglycerol + L-Serine -> CMP + H+ + Phosphatidylserine (dioctadec-11-enoyl, n-C18:1) in the cytosol. Phosphatidylserine syntase (n-C18:1) (EC 2.7.8.8), encoded by WP_028318278.1.
- H+ + Phosphatidylserine (dioctadec-11-enoyl, n-C18:1) -> CO2 + Phosphatidylethanolamine (dioctadec-11-enoyl, n-C18:1) in the cytosol. Phosphatidylserine decarboxylase (n-C18:1) (EC 4.1.1.65), encoded by WP_028318279.1 or WP_084312443.1.
- H2O + Octadecanoyl-phosphate (n-C18:1) -> 2 H+ + Octadecenoate (n-C18:1) + Phosphate in the cytosol. Acylphosphatase (C18:1), encoded by WP_035216425.1.
- 1,2-Diacyl-sn-glycerol (didodecanoyl, n-C12:0) + ATP -> ADP + H+ + 1,2-didodecanoyl-sn-glycerol 3-phosphate in the cytosol. Diacylglycerol kinase (n-C12:0), encoded by WP_028317530.1.
- 1,2-Diacyl-sn-glycerol (ditetradecanoyl, n-C14:0) + ATP -> ADP + H+ + 1,2-ditetradecanoyl-sn-glycerol 3-phosphate in the cytosol. Diacylglycerol kinase (n-C14:0), encoded by WP_028317530.1.
- 1,2-Diacyl-sn-glycerol (ditetradec-7-enoyl, n-C14:1) + ATP -> ADP + H+ + 1,2-ditetradec-7-enoyl-sn-glycerol 3-phosphate in the cytosol. Diacylglycerol kinase (n-C14:1), encoded by WP_028317530.1.
- 1,2-Diacyl-sn-glycerol (dihexadecanoyl, n-C16:0) + ATP -> ADP + H+ + 1,2-dihexadecanoyl-sn-glycerol 3-phosphate in the cytosol. Diacylglycerol kinase (n-C16:0) (EC 2.7.1.107), encoded by WP_028317530.1.
- 1,2-Diacyl-sn-glycerol (dihexadec-9-enoyl, n-C16:1) + ATP -> ADP + H+ + 1,2-dihexadec-9-enoyl-sn-glycerol 3-phosphate in the cytosol. Diacylglycerol kinase (n-C16:1), encoded by WP_028317530.1.
- 1,2-Diacyl-sn-glycerol (dioctadecanoyl, n-C18:0) + ATP -> ADP + H+ + 1,2-dioctadecanoyl-sn-glycerol 3-phosphate in the cytosol. Diacylglycerol kinase (n-C18:0), encoded by WP_028317530.1.
- 1,2-Diacyl-sn-glycerol (dioctadec-11-enoyl, n-C18:1) + ATP -> ADP + H+ + 1,2-dioctadec-11-enoyl-sn-glycerol 3-phosphate in the cytosol. Diacylglycerol kinase (n-C18:1), encoded by WP_028317530.1.
- 2-Acyl-sn-glycero-3-phosphoethanolamine (n-C12:0) + H2O -> Dodecanoate (n-C12:0) + Sn-Glycero-3-phosphoethanolamine + H+ in the cytosol. Lysophospholipase L2 (2-acylglycerophosphoethanolamine, n-C12:0), no gene assigned.
- Sn-Glycero-3-phosphoethanolamine + H2O -> Ethanolamine + Glycerol 3-phosphate + H+ in the cytosol. Glycerophosphodiester phosphodiesterase (Glycerophosphoethanolamine) (EC 3.1.4.46), encoded by WP_051554231.1.
- Glycerol 3-phosphate + NAD+ <-> Dihydroxyacetone phosphate + H+ + NADH in the cytosol. Glycerol-3-phosphate dehydrogenase (NAD) (EC 1.1.1.94), encoded by WP_035215401.1.
- 2-Acyl-sn-glycero-3-phosphoethanolamine (n-C14:0) + H2O -> Sn-Glycero-3-phosphoethanolamine + H+ + Tetradecanoate (n-C14:0) in the cytosol. Lysophospholipase L2 (2-acylglycerophosphoethanolamine, n-C14:0), no gene assigned.
- 2-Acyl-sn-glycero-3-phosphoethanolamine (n-C14:1) + H2O -> Sn-Glycero-3-phosphoethanolamine + H+ + Tetradecenoate (n-C14:1) in the cytosol. Lysophospholipase L2 (2-acylglycerophosphoethanolamine, n-C14:1), no gene assigned.
- 2-Acyl-sn-glycero-3-phosphoethanolamine (n-C16:0) + H2O -> Sn-Glycero-3-phosphoethanolamine + H+ + Hexadecanoate (n-C16:0) in the cytosol. Lysophospholipase L2 (2-acylglycerophosphoethanolamine, n-C16:0) (EC 3.1.1.5), no gene assigned.
- 2-Acyl-sn-glycero-3-phosphoglycerol (n-C16:1) + H2O -> Glycerophosphoglycerol + H+ + Hexadecenoate (n-C16:1) in the cytosol. Lysophospholipase L2 (2-acylglycerophosphoglycerol, n-C16:1), no gene assigned.
- Glycerophosphoglycerol + H2O -> Glycerol + Glycerol 3-phosphate + H+ in the cytosol. Glycerophosphodiester phosphodiesterase (Glycerophosphoglycerol) (EC 3.1.4.46), encoded by WP_051554231.1.
- 2-Acyl-sn-glycero-3-phosphoglycerol (n-C18:1) + H2O -> Glycerophosphoglycerol + H+ + Octadecenoate (n-C18:1) in the cytosol. Lysophospholipase L2 (2-acylglycerophosphoglycerol, n-C18:1), no gene assigned.
- H2O + Phosphatidylglycerophosphate (didodecanoyl, n-C12:0) -> Phosphatidylglycerol (didodecanoyl, n-C12:0) + Phosphate in the periplasm. Phosphatidylglycerol phosphate phosphatase (periplasm, n-C14:0) (EC 3.1.3.27), encoded by WP_084312920.1.
- 2 Phosphatidylglycerol (didodecanoyl, n-C12:0) <-> Cardiolipin (tetradodecanoyl, n-C12:0) + Glycerol in the periplasm. Cardiolipin synthase (periplasmic, n-C12:0), encoded by WP_028317012.1 or WP_028317348.1.
- Cardiolipin (tetradodecanoyl, n-C12:0) + H2O -> H+ + 1,2-didodecanoyl-sn-glycerol 3-phosphate + Phosphatidylglycerol (didodecanoyl, n-C12:0) in the periplasm. Cardiolipin hydrolase (periplasm, n-C12:0), no gene assigned.
- H2O + 1,2-didodecanoyl-sn-glycerol 3-phosphate -> 1,2-Diacyl-sn-glycerol (didodecanoyl, n-C12:0) + Phosphate in the periplasm. Phosphatidate phosphatase (periplasmic, n-C12:0), no gene assigned.
- 2 Phosphatidylglycerol (ditetradecanoyl, n-C14:0) <-> Cardiolipin (tetratetradecanoyl, n-C14:0) + Glycerol in the periplasm. Cardiolipin synthase (periplasmic, n-C14:0), encoded by WP_028317012.1 or WP_028317348.1.
- Cardiolipin (tetratetradecanoyl, n-C14:0) + H2O -> H+ + 1,2-ditetradecanoyl-sn-glycerol 3-phosphate + Phosphatidylglycerol (ditetradecanoyl, n-C14:0) in the periplasm. Cardiolipin hydrolase (periplasm, n-C14:0), no gene assigned.
- H2O + 1,2-ditetradecanoyl-sn-glycerol 3-phosphate -> 1,2-Diacyl-sn-glycerol (ditetradecanoyl, n-C14:0) + Phosphate in the periplasm. Phosphatidate phosphatase (periplasmic, n-C14:0), no gene assigned.
- 2 Phosphatidylglycerol (ditetradec-7-enoyl, n-C14:1) <-> Cardiolipin (tetratetradec-7-enoyl, n-C14:1) + Glycerol in the periplasm. Cardiolipin synthase (periplasmic, n-C14:1), encoded by WP_028317012.1 or WP_028317348.1.
- Cardiolipin (tetratetradec-7-enoyl, n-C14:1) + H2O -> H+ + 1,2-ditetradec-7-enoyl-sn-glycerol 3-phosphate + Phosphatidylglycerol (ditetradec-7-enoyl, n-C14:1) in the periplasm. Cardiolipin hydrolase (periplasm, n-C14:1), no gene assigned.
- H2O + 1,2-ditetradec-7-enoyl-sn-glycerol 3-phosphate -> 1,2-Diacyl-sn-glycerol (ditetradec-7-enoyl, n-C14:1) + Phosphate in the periplasm. Phosphatidate phosphatase (periplasmic, n-C14:1), no gene assigned.
- 2 Phosphatidylglycerol (dihexadecanoyl, n-C16:0) <-> Cardiolipin (tetrahexadecanoyl, n-C16:0) + Glycerol in the periplasm. Cardiolipin synthase (periplasmic, n-C16:0), encoded by WP_028317012.1 or WP_028317348.1.
- Cardiolipin (tetrahexadecanoyl, n-C16:0) + H2O -> H+ + 1,2-dihexadecanoyl-sn-glycerol 3-phosphate + Phosphatidylglycerol (dihexadecanoyl, n-C16:0) in the periplasm. Cardiolipin hydrolase (periplasm, n-C16:0), no gene assigned.
- H2O + 1,2-dihexadecanoyl-sn-glycerol 3-phosphate -> 1,2-Diacyl-sn-glycerol (dihexadecanoyl, n-C16:0) + Phosphate in the periplasm. Phosphatidate phosphatase (periplasmic, n-C16:0) (EC 3.1.3.4), no gene assigned.
- 2 Phosphatidylglycerol (dihexadec-9-enoyl, n-C16:1) <-> Cardiolipin (tetrahexadec-9-enoyl, n-C16:1) + Glycerol in the periplasm. Cardiolipin synthase (periplasmic, n-C16:1), encoded by WP_028317012.1 or WP_028317348.1.
- Cardiolipin (tetrahexadec-9-enoyl, n-C16:1) + H2O -> H+ + 1,2-dihexadec-9-enoyl-sn-glycerol 3-phosphate + Phosphatidylglycerol (dihexadec-9-enoyl, n-C16:1) in the periplasm. Cardiolipin hydrolase (periplasm, n-C16:1), no gene assigned.
- H2O + 1,2-dihexadec-9-enoyl-sn-glycerol 3-phosphate -> 1,2-Diacyl-sn-glycerol (dihexadec-9-enoyl, n-C16:1) + Phosphate in the periplasm. Phosphatidate phosphatase (periplasmic, n-C16:1), no gene assigned.
- H2O + Phosphatidylglycerol (dihexadec-9-enoyl, n-C16:1) -> 2-Acyl-sn-glycero-3-phosphoglycerol (n-C16:1) + H+ + Hexadecenoate (n-C16:1) in the periplasm. Phospholipase A1 (phosphatidylglycerol, n-C16:1) (periplasm), no gene assigned.
- 2 Phosphatidylglycerol (dioctadecanoyl, n-C18:0) <-> Cardiolipin (tetraoctadecanoyl, n-C18:0) + Glycerol in the periplasm. Cardiolipin synthase (periplasmic, n-C18:0), encoded by WP_028317012.1 or WP_028317348.1.
- Cardiolipin (tetraoctadecanoyl, n-C18:0) + H2O -> H+ + 1,2-dioctadecanoyl-sn-glycerol 3-phosphate + Phosphatidylglycerol (dioctadecanoyl, n-C18:0) in the periplasm. Cardiolipin hydrolase (periplasm, n-C18:0), no gene assigned.
- H2O + 1,2-dioctadecanoyl-sn-glycerol 3-phosphate -> 1,2-Diacyl-sn-glycerol (dioctadecanoyl, n-C18:0) + Phosphate in the periplasm. Phosphatidate phosphatase (periplasmic, n-C18:0), no gene assigned.
- 2 Phosphatidylglycerol (dioctadec-11-enoyl, n-C18:1) <-> Cardiolipin (tetraoctadec-11-enoyl, n-C18:1) + Glycerol in the periplasm. Cardiolipin synthase (periplasmic, n-C18:1), encoded by WP_028317012.1 or WP_028317348.1.
- Cardiolipin (tetraoctadec-11-enoyl, n-C18:1) + H2O -> H+ + 1,2-dioctadec-11-enoyl-sn-glycerol 3-phosphate + Phosphatidylglycerol (dioctadec-11-enoyl, n-C18:1) in the periplasm. Cardiolipin hydrolase (periplasm, n-C18:1), no gene assigned.
- H2O + 1,2-dioctadec-11-enoyl-sn-glycerol 3-phosphate -> 1,2-Diacyl-sn-glycerol (dioctadec-11-enoyl, n-C18:1) + Phosphate in the periplasm. Phosphatidate phosphatase (periplasmic, n-C18:1), no gene assigned.
- H2O + Phosphatidylglycerol (dioctadec-11-enoyl, n-C18:1) -> 2-Acyl-sn-glycero-3-phosphoglycerol (n-C18:1) + H+ + Octadecenoate (n-C18:1) in the periplasm. Phospholipase A1 (phosphatidylglycerol, n-C18:1) (periplasm), no gene assigned.
- H2O + Phosphatidylglycerophosphate (ditetradecanoyl, n-C14:0) -> Phosphatidylglycerol (ditetradecanoyl, n-C14:0) + Phosphate in the periplasm. Phosphatidylglycerol phosphate phosphatase (periplasm, n-C14:0), encoded by WP_084312920.1.
- H2O + Phosphatidylglycerophosphate (ditetradec-7-enoyl, n-C14:1) -> Phosphatidylglycerol (ditetradec-7-enoyl, n-C14:1) + Phosphate in the periplasm. Phosphatidylglycerol phosphate phosphatase (periplasm, n-C14:1), encoded by WP_084312920.1.
- H2O + Phosphatidylglycerophosphate (dihexadecanoyl, n-C16:0) -> Phosphatidylglycerol (dihexadecanoyl, n-C16:0) + Phosphate in the periplasm. Phosphatidylglycerol phosphate phosphatase (periplasm, n-C16:0) (EC 3.1.3.27), encoded by WP_084312920.1.
- H2O + Phosphatidylglycerophosphate (dihexadec-9-enoyl, n-C16:1) -> Phosphatidylglycerol (dihexadec-9-enoyl, n-C16:1) + Phosphate in the periplasm. Phosphatidylglycerol phosphate phosphatase (periplasm, n-C16:1) (EC 3.1.3.27), encoded by WP_084312920.1.
- H2O + Phosphatidylglycerophosphate (dioctadecanoyl, n-C18:0) -> Phosphatidylglycerol (dioctadecanoyl, n-C18:0) + Phosphate in the periplasm. Phosphatidylglycerol phosphate phosphatase (periplasm, n-C18:0) (EC 3.1.3.27), encoded by WP_084312920.1.
- H2O + Phosphatidylglycerophosphate (dioctadec-11-enoyl, n-C18:1) -> Phosphatidylglycerol (dioctadec-11-enoyl, n-C18:1) + Phosphate in the periplasm. Phosphatidylglycerol phosphate phosphatase (periplasm, n-C18:1) (EC 3.1.3.27), encoded by WP_084312920.1.
- H2O + Phosphatidylethanolamine (didodecanoyl, n-C12:0) -> 2-Acyl-sn-glycero-3-phosphoethanolamine (n-C12:0) + Dodecanoate (n-C12:0) + H+ in the periplasm. Phospholipase A1 (phosphatidylethanolamine, n-C12:0) (periplasm), no gene assigned.
- H2O + Phosphatidylethanolamine (ditetradecanoyl, n-C14:0) -> 2-Acyl-sn-glycero-3-phosphoethanolamine (n-C14:0) + H+ + Tetradecanoate (n-C14:0) in the periplasm. Phospholipase A1 (phosphatidylethanolamine, n-C14:0) (periplasm), no gene assigned.
- H2O + Phosphatidylethanolamine (ditetradec-7-enoyl, n-C14:1) -> 2-Acyl-sn-glycero-3-phosphoethanolamine (n-C14:1) + H+ + Tetradecenoate (n-C14:1) in the periplasm. Phospholipase A1 (phosphatidylethanolamine, n-C14:1) (periplasm), no gene assigned.
- H2O + Phosphatidylethanolamine (dihexadecanoyl, n-C16:0) -> 2-Acyl-sn-glycero-3-phosphoethanolamine (n-C16:0) + H+ + Hexadecanoate (n-C16:0) in the periplasm. Phospholipase A1 (phosphatidylethanolamine, n-C16:0) (periplasm) (EC 3.1.1.32), no gene assigned.
- H2O + Phosphatidylethanolamine (dioctadecanoyl, n-C18:0) -> 1-Acyl-sn-glycero-3-phosphoethanolamine (n-C18:0) + H+ + Octadecanoate (n-C18:0) in the periplasm. Phospholipase A2 (phosphatidylethanolamine, n-C18:0) (periplasm), no gene assigned.
- 1-Acyl-sn-glycero-3-phosphoethanolamine (n-C18:0) + H2O -> Sn-Glycero-3-phosphoethanolamine + H+ + Octadecanoate (n-C18:0) in the periplasm. Lysophospholipase L1 (2-acylglycerophosphoethanolamine, n-C18:0) (periplasm), no gene assigned.

Genes: WP_028317608.1, WP_051554077.1, WP_028317583.1, WP_028319580.1, WP_035216425.1, WP_028317012.1, WP_028317348.1, WP_028317530.1, WP_028317615.1, WP_028319770.1, WP_035215401.1, WP_051554231.1, WP_084312920.1, WP_028317041.1, WP_028318279.1, WP_084312443.1, WP_028318278.1

Subsystem: Glycerophospholipid metabolism